One subsystem of AGORA2 Prevotella intermedia 17, a genome-scale metabolic model of Prevotella intermedia 17, version 2.01: 8 reactions and 9 genes.
Reactions are grouped by the subsystem they have in other AGORA2 strains.

1. Acetoacetyl Coenzyme A:Acetate Coa-Transferase, EC 6.2.1.16
   Acetoacetate + ATP + Coenzyme A => Acetoacetyl-CoA + AMP + Diphosphate  (cytoplasm)
   Genes: g.26179.CDS.1130 or g.26179.CDS.2417 or g.26179.CDS.1924

2. 2-Methylisocitrate Dehydratase, EC 4.2.1.99
   (Z)-but-2-ene-1,2,3-tricarboxylate + Water <=> (2S,3R)-3-hydroxybutane-1,2,3-tricarboxylate  (cytoplasm)
   Genes: g.26179.CDS.1322

3. 3-Oxopropanoate:NADP+ oxidoreductase (decarboxylating, CoA-acetylating)
   Coenzyme A + 3-oxopropanoate + Nicotinamide adenine dinucleotide phosphate <=> proton + Malonyl-CoA + Nicotinamide adenine dinucleotide phosphate - reduced  (cytoplasm)
   Genes: g.26179.CDS.2424

4. Malonyl CoA pyruvate carboxytransferase
   Malonyl-CoA + Pyruvate <=> Acetyl-CoA + Oxaloacetate  (cytoplasm)
   Genes: g.26179.CDS.455

5. S 2 Methyl 3 oxopropanoyl CoA pyruvate carboxyltransferase
   (S)-methylmalonyl-CoA(5-) + Pyruvate <=> Oxaloacetate + Propanoyl-CoA  (cytoplasm)
   Genes: g.26179.CDS.455

6. Phosphate acetyltransferase, EC 2.3.1.8
   hydrogenphosphate + Propanoyl-CoA => Coenzyme A + Propanoyl phosphate  (cytoplasm)
   Genes: g.26179.CDS.1564

7. Propionate kinase, EC 2.7.2.1
   ADP + Propanoyl phosphate <=> ATP + Propionate  (cytoplasm)
   Genes: g.26179.CDS.1922

8. 2-Oxobutanoate formate lyase, EC 2.3.1.54
   2-Oxobutanoate + Coenzyme A => Formate + Propanoyl-CoA  (cytoplasm)
   Genes: g.26179.CDS.731

Genes: g.26179.CDS.1130, g.26179.CDS.2417, g.26179.CDS.1924, g.26179.CDS.455, g.26179.CDS.1322, g.26179.CDS.2424, g.26179.CDS.731, g.26179.CDS.1922, g.26179.CDS.1564

Subsystem: Propanoate metabolism